AMP biosynthesis via salvage pathway in Mycolicibacterium grossiae

Class: Purine metabolism. Proteins placed by automatic annotation (unreviewed entries).

Sub-pathway: AMP from ADP
Step 1 of 1: adenylate kinase (EC 2.7.4.3). Genes: adk (BEL07_07710, A0A1E8Q6U5)
  AMP + ATP = 2 ADP [RHEA:12973]

Sub-pathway: AMP from adenine
Step 1 of 1: adenine phosphoribosyltransferase (EC 2.4.2.7). Genes: apt (BEL07_15540, A0A1E8Q4C7)
  AMP + diphosphate = 5-phospho-alpha-D-ribose 1-diphosphate + adenine [RHEA:16609]
